NAD(+) biosynthesis in Nakamurella multipartita DSM 44233

Class: Cofactor biosynthesis. Proteins placed by automatic annotation (unreviewed entries).

Sub-pathway: iminoaspartate from L-aspartate (oxidase route)
Step 1 of 1: L-aspartate oxidase (EC 1.4.3.16). Genes: Namu_3165 (C8XBZ4)
  L-aspartate + O2 = iminosuccinate + H2O2 [RHEA:25876]

Sub-pathway: nicotinate D-ribonucleotide from nicotinate
Step 1 of 1: nicotinate phosphoribosyltransferase (EC 6.3.4.21). Genes: Namu_1693 (C8XFX2)
  5-phospho-alpha-D-ribose 1-diphosphate + nicotinate + ATP + H2O = nicotinate beta-D-ribonucleotide + ADP + phosphate + diphosphate [RHEA:36163]

Sub-pathway: quinolinate from L-kynurenine
Step 2 of 3: kynureninase (EC 3.7.1.3). Genes: Namu_0589 (C8X828)
  3-hydroxy-L-kynurenine + H2O = 3-hydroxyanthranilate + L-alanine + H(+) [RHEA:25143]
  L-kynurenine + H2O = anthranilate + L-alanine + H(+) [RHEA:16813]

Sub-pathway: nicotinate D-ribonucleotide from quinolinate
Step 1 of 1: nicotinate-nucleotide diphosphorylase (carboxylating) (EC 2.4.2.19). Genes: Namu_3164 (C8XBZ3)
  nicotinate beta-D-ribonucleotide + CO2 + diphosphate = quinolinate + 5-phospho-alpha-D-ribose 1-diphosphate + 2 H(+) [RHEA:12733]

Sub-pathway: deamido-NAD(+) from nicotinate D-ribonucleotide
Step 1 of 1: nicotinate-nucleotide adenylyltransferase (EC 2.7.7.18). Genes: nadD (Namu_1508, C8XF21)
  nicotinate beta-D-ribonucleotide + ATP + H(+) = deamido-NAD(+) + diphosphate [RHEA:22860]

Sub-pathway: NAD(+) from deamido-NAD(+) (L-Gln route)
Step 1 of 1: NAD(+) synthase (glutamine-hydrolyzing) (EC 6.3.5.1). Genes: nadE (Namu_0483, C8X733)
  deamido-NAD(+) + L-glutamine + ATP + H2O = L-glutamate + AMP + diphosphate + NAD(+) + H(+) [RHEA:24384]

Sub-pathway: NAD(+) from deamido-NAD(+) (ammonia route)
Step 1 of 1: NAD(+) synthase (EC 6.3.1.5). Genes: nadE (Namu_4477, C8XKV3)
  deamido-NAD(+) + NH4(+) + ATP = AMP + diphosphate + NAD(+) + H(+) [RHEA:21188]

Not placed at a step:
Other members. Genes: Namu_3166 (C8XBZ5)
